One subsystem of Gut microbiome atlas model msp_0141, a genome-scale metabolic model of Blautia massiliensis (metagenomic species pangenome msp_0141): 4 reactions.
The model file names no subsystems; reactions are grouped by the subsystem or pathway that their identifiers have in BiGG, VMH, KEGG or MetaCyc, so a group may be only a fragment of its pathway.

1. 1,3,4,6-Tetrachloro-1,4-cyclohexadiene chlorohydrolase, EC 3.8.1.5
   H2O + 1,3,4,6-Tetrachloro-1,4-cyclohexadiene <-> H+ + Cl- + 2,4,5-Trichloro-2,5-cyclohexadiene-1-ol  (cytosol)

2. rxn03671, EC 3.8.1.5
   H2O + 2,4,5-Trichloro-2,5-cyclohexadiene-1-ol <-> H+ + Cl- + 2,5-Dichloro-2,5-cyclohexadiene-1,4-diol  (cytosol)

3. beta-hexachlorocyclohexane halidohydrolase, EC 3.8.1.5
   H2O + beta-BHC <-> H+ + Cl- + beta-2,3,4,5,6-Pentachlorocyclohexanol  (cytosol)

4. beta-2,3,4,5,6-Pentachlorocyclohexanol halidohydrolase, EC 3.8.1.5
   H2O + beta-2,3,4,5,6-Pentachlorocyclohexanol <-> H+ + Cl- + beta-2,3,5,6-Tetrachloro-1,4-cyclohexanediol  (cytosol)

Subsystem: Chlorocyclohexane and chlorobenzene degradation